Protoporphyrin-IX biosynthesis in Paramicrobacterium humi

Class: Porphyrin-containing compound metabolism. Proteins placed by automatic annotation (unreviewed entries).

Sub-pathway: 5-aminolevulinate from L-glutamyl-tRNA(Glu)
Step 1 of 2: glutamyl-tRNA reductase (EC 1.2.1.70). Genes: hemA (SAMN04489806_0887, A0A1H4JVI8)
  (S)-4-amino-5-oxopentanoate + tRNA(Glu) + NADP(+) = L-glutamyl-tRNA(Glu) + NADPH + H(+) [RHEA:12344]
Step 2 of 2: glutamate-1-semialdehyde 2,1-aminomutase (EC 5.4.3.8). Genes: hemL (SAMN04489806_0875, A0A1H4JUU0)
  (S)-4-amino-5-oxopentanoate = 5-aminolevulinate [RHEA:14265]

Sub-pathway: coproporphyrinogen-III from 5-aminolevulinate
Step 1 of 4: porphobilinogen synthase (EC 4.2.1.24). Genes: SAMN04489806_0876 (A0A1H4JUT0)
  2 5-aminolevulinate = porphobilinogen + 2 H2O + H(+) [RHEA:24064]
Step 4 of 4: uroporphyrinogen decarboxylase (EC 4.1.1.37). Genes: hemE (SAMN04489806_0885, A0A1H4JVD8)
  uroporphyrinogen III + 4 H(+) = coproporphyrinogen III + 4 CO2 [RHEA:19865]
